IMP biosynthesis via salvage pathway in Vibrio aerogenes CECT 7868

Class: Purine metabolism. Proteins placed by automatic annotation (unreviewed entries).

Sub-pathway: IMP from hypoxanthine
Step 1 of 1: hypoxanthine phosphoribosyltransferase (EC 2.4.2.8). Genes: hpt (VA7868_00851, A0A1M5WT29)
  GMP + diphosphate = guanine + 5-phospho-alpha-D-ribose 1-diphosphate [RHEA:25424]
  IMP + diphosphate = hypoxanthine + 5-phospho-alpha-D-ribose 1-diphosphate [RHEA:17973]

Sub-pathway: IMP from inosine
Step 1 of 1: inosine kinase (EC 2.7.1.73). Genes: gsk_1 (VA7868_00371, A0A1M5VFC3), gsk_2 (VA7868_04473, A0A1M6EKR4)
  guanosine + ATP = GMP + ADP + H(+) [RHEA:27710]
  inosine + ATP = IMP + ADP + H(+) [RHEA:21140]
